Teichoic acid biosynthesis in Paenibacillus vortex V453

Class: Cell wall biogenesis. Proteins placed by automatic annotation (unreviewed entries).

Member: N-acetylglucosaminyldiphosphoundecaprenol N-acetyl-beta-D-mannosaminyltransferase (EC 2.4.1.187). Genes: PVOR_31904 (A0A2R9SLH5)
  UDP-N-acetyl-alpha-D-mannosamine + N-acetyl-alpha-D-glucosaminyl-di-trans,octa-cis-undecaprenyl diphosphate = N-acetyl-beta-D-mannosaminyl-(1->4)-N-acetyl-alpha-D-glucosaminyl di-trans,octa-cis-undecaprenyl diphosphate + UDP + H(+) [RHEA:16053]
